KBase model GCF_000018305.1: Ubiquinone and other terpenoid-quinone biosynthesis
Organism: Caldivirga maquilingensis IC-167
11 reactions and 4 genes.
The model file names no subsystems; reactions are grouped by the subsystem or pathway that their identifiers have in BiGG, VMH, KEGG or MetaCyc, so a group may be only a fragment of its pathway.

1. L-Tyrosine:2-oxoglutarate aminotransferase (rxn00527_c0), EC 2.6.1.1, 2.6.1.5, 2.6.1.57
   2-Oxoglutarate + L-Tyrosine <-> L-Glutamate + p-hydroxyphenylpyruvate  (cytosol)
   Genes: (CMAQ_RS05310 and CMAQ_RS09255) or (CMAQ_RS07255 and CMAQ_RS06755)

2. rxn03397_c0, EC 2.1.1.201
   S-Adenosyl-L-methionine + 2-Octaprenyl-6-methoxy-1,4-benzoquinone -> S-Adenosyl-homocysteine + H+ + 2-Octaprenyl-3-methyl-6-methoxy-1,4-benzoquinone  (cytosol)

3. 2-Octaprenyl-3-methyl-6-methoxy-1,4-benzoquinone ,NADPH2:oxygen oxidoreductase (rxn04139_c0), EC 1.14.13.-
   NADPH + O2 + H+ + 2-Octaprenyl-3-methyl-6-methoxy-1,4-benzoquinone -> H2O + NADP + 2-Octaprenyl-3-methyl-5-hydroxy-6-methoxy-1,4-benzoquinone  (cytosol)

4. 3-demethylubiquinone-9 3-o-methyltransferase (rxn11946_c0), EC 2.1.1.64
   S-Adenosyl-L-methionine + 2-Octaprenyl-3-methyl-5-hydroxy-6-methoxy-1,4-benzoquinone -> S-Adenosyl-homocysteine + H+ + Ubiquinone-8  (cytosol)

5. (1R,6R)-6-hydroxy-2-succinylcyclohexa-2,4-diene-1-carboxylate hydrolyase (2-succinylbenzoate-forming) (rxn02832_c0), EC 4.2.1.113
   SHCHC -> H2O + Succinylbenzoate  (cytosol)

6. O-Succinylbenzoate:CoA ligase (AMP-forming) (rxn02831_c0), EC 6.2.1.26
   ATP + CoA + Succinylbenzoate -> PPi + AMP + H+ + Succinylbenzoyl-CoA  (cytosol)

7. O-Succinylbenzoyl-CoA 1,4-dihydroxy-2-naphthoate-lyase (rxn02898_c0), EC 4.1.3.36
   Succinylbenzoyl-CoA -> CoA + 1-4-Dihydroxy-2-naphthoate  (cytosol)

8. S-adenosyl-L-methionine:3-(all-trans-octaprenyl)benzene-1,2-diol 2-O-methyltransferase (rxn03395_c0), EC 2.1.1.222
   S-Adenosyl-L-methionine + 2-Octaprenyl-6-hydroxyphenol -> S-Adenosyl-homocysteine + H+ + 2-Octaprenyl-6-methoxyphenol  (cytosol)

9. Chorismate hydroxymutase (rxn01258_c0), EC 5.4.4.2, 5.4.99.6
   Chorismate -> Isochorismate  (cytosol)

10. all-trans-octaprenyl-diphosphate:4-hydroxybenzoate 3-octaprenyltransferase (rxn03893_c0), EC 2.5.1.-, 2.5.1.39
   4-Hydroxybenzoate + Farnesylfarnesylgeraniol -> PPi + H+ + 3-Octaprenyl-4-hydroxybenzoate  (cytosol)

11. 3-octaprenyl-4-hydroxybenzoate carboxy-lyase (rxn03393_c0), EC 4.1.1.-
   H+ + 3-Octaprenyl-4-hydroxybenzoate -> CO2 + 2-Octaprenylphenol  (cytosol)

Genes: CMAQ_RS05310, CMAQ_RS09255, CMAQ_RS07255, CMAQ_RS06755